Pathway: Growth hormone synthesis, secretion and action - Galeopterus variegatus (Sunda flying lemur)
KEGG pathway gvr04935
Organism: Galeopterus variegatus (Sunda flying lemur) (Eukaryotes > Animals > Mammals > Dermoptera)
The steps and any description are KEGG's general ones. This genome's genes are matched to them by orthology.
Class: Organismal Systems > Endocrine system

## Interactions and regulation (reference wiring, genes placed by orthology)
  Key: -> activation, -| inhibition, => induced expression, =| repressed expression, --- binding, -+- dissociation, ..> indirect effect, -/- lost interaction, ... state change.
  GHRH -> GHRHR
  GHRHR -> GNAS/103608866 [GNAS]
  GNAS/103608866 [GNAS] -> ADCY1 group (ADCY1, ADCY2, ADCY3, ADCY4, ADCY5, ADCY6, ADCY7, ADCY8, ADCY9, ADCY10, 103583204 [ADCY7], 103591043 [ADCY10])
  ADCY1 group -> 3',5'-Cyclic AMP
  3',5'-Cyclic AMP -> PRKACA/PRKACB
  PRKACA/PRKACB -> CREB1 group (CREB1, ATF2, ATF4, CREB3L2, CREB3L4, CREB3L1, CREB3, CREB3L3, CREB5, ATF6B, 103584009 [CREB3]) (phosphorylation)
  PRKACA/PRKACB -> CACNA1S group (CACNA1S, CACNA1C, CACNA1F, 103603077 [CACNA1D]) (indirect effect)
  CREB1 group => POU1F1; FOS
  FOS => GH1
  POU1F1 => GH1
  SST -> SSTR1 group (SSTR1, SSTR2, SSTR3, SSTR5)
  SSTR1 group -> GNAI3/GNAI1/GNAI2
  GNAI3/GNAI1/GNAI2 -| ADCY1 group
  GHRL -> GHSR
  GHSR -> GNAQ/103604359 [GNA11]
  GHSR --- MRAP2
  GNAQ/103604359 [GNA11] -> PLCB3 group (PLCB3, PLCB1, PLCB4, 103588545 [PLCB], 103591300 [PLCB])
  PLCB3 group -> Diacylglycerol; D-myo-Inositol 1,4,5-trisphosphate
  Diacylglycerol -> PRKCA group (PRKCA, PRKCB, PRKCG, 103583388 [PRKCG])
  D-myo-Inositol 1,4,5-trisphosphate -> ITPR1/103597698 [ITPR3]
  Calcium cation -> PRKCA group
  PRKCA group -> CACNA1S group
  GH1 -> GHR
  GHR -> JAK2
  JAK2 -> PLCG1/PLCG2; SHC1 group (SHC1, SHC2, SHC3, SHC4); STAT1 group (STAT1, STAT5A, 103595356 [STAT3], 103595352 [STAT5B]); IRS1/IRS2/IRS4; PTK2
  PLCG1/PLCG2 -> Diacylglycerol; D-myo-Inositol 1,4,5-trisphosphate
  SHC1 group -> GRB2
  GRB2 -> SOS2
  SOS2 -> HRAS/KRAS/NRAS
  HRAS/KRAS/NRAS -> RAF1
  RAF1 -> MAP2K1/MAP2K2 (phosphorylation)
  MAP2K1/MAP2K2 -> MAPK1/MAPK3 (phosphorylation)
  MAPK1/MAPK3 => IGF1; JUNB; SOCS1/SOCS2/SOCS3; IGFALS; FOS; IGFBP3
  IRS1/IRS2/IRS4 -> PIK3R3 group (PIK3R3, PIK3R2, PIK3R1, PIK3CD, PIK3CA, PIK3CB)
  PIK3R3 group -> AKT3 group (AKT3, AKT1, AKT2, 103605698 [AKT])
  AKT3 group -| GSK3B
  AKT3 group -> MTOR (indirect effect)
  MTOR => IGF1; JUNB; SOCS1/SOCS2/SOCS3; IGFALS; FOS; IGFBP3
  GSK3B =| IGF1; JUNB; SOCS1/SOCS2/SOCS3; IGFALS; FOS; IGFBP3
  STAT1 group => IGF1; JUNB; SOCS1/SOCS2/SOCS3; IGFALS; FOS; IGFBP3
  PTK2 -> CRKL/CRK
  CRKL/CRK -> MAP3K1
  MAP3K1 -> MAP2K3/MAP2K4/MAP2K6 (phosphorylation)
  MAP2K3/MAP2K4/MAP2K6 -> MAPK8 group (MAPK8, MAPK9, 103582610 [JNK], 103603521 [JNK]); MAPK12 group (MAPK12, MAPK11, MAPK13, MAPK14) (phosphorylation)

## Genes
  PIK3CD (103586572): phosphatidylinositol 4,5-bisphosphate 3-kinase catalytic subunit delta isoform isoform X1 [K00922; EC 2.7.1.153]
  PIK3CA (103586784): phosphatidylinositol 4,5-bisphosphate 3-kinase catalytic subunit alpha isoform [K00922; EC 2.7.1.153]
  PIK3CB (103587883): phosphatidylinositol 4,5-bisphosphate 3-kinase catalytic subunit beta isoform [K00922; EC 2.7.1.153]
  PLCG1 (103606318): 1-phosphatidylinositol 4,5-bisphosphate phosphodiesterase gamma-1 isoform X1 [K01116; EC 3.1.4.11]
  PIK3R3 (103585463): LOW QUALITY PROTEIN: phosphatidylinositol 3-kinase regulatory subunit gamma [K02649]
  PIK3R2 (103593683): phosphatidylinositol 3-kinase regulatory subunit beta [K02649]
  PIK3R1 (103608454): phosphatidylinositol 3-kinase regulatory subunit alpha isoform X1 [K02649]
  PRKCA (103599847): protein kinase C alpha type [K02677; EC 2.7.11.13]
  HRAS (103610513): GTPase HRas isoform X1 [K02833]
  GSK3B (103595392): glycogen synthase kinase-3 beta isoform X1 [K03083; EC 2.7.11.26]
  SOS2 (103589434): son of sevenless homolog 2 isoform X1 [K03099]
  SSTR1 (103595597): somatostatin receptor type 1 [K04217]
  SSTR2 (103593142): somatostatin receptor type 2 [K04218]
  SSTR3 (103606388): somatostatin receptor type 3 [K04219]
  SSTR5 (103588770): somatostatin receptor type 5 [K04221]
  GHSR (103585788): growth hormone secretagogue receptor type 1 [K04284]
  PRKACA (103585135): cAMP-dependent protein kinase catalytic subunit alpha isoform X1 [K04345; EC 2.7.11.11]
  PRKACB (103589593): cAMP-dependent protein kinase catalytic subunit beta isoform X1 [K04345; EC 2.7.11.11]
  GRB2 (103585172): growth factor receptor-bound protein 2 [K04364]
  RAF1 (103590618): RAF proto-oncogene serine/threonine-protein kinase [K04366; EC 2.7.11.1]
  MAP2K1 (103596129): dual specificity mitogen-activated protein kinase kinase 1 [K04368; EC 2.7.12.2]
  MAP2K2 (103600170): dual specificity mitogen-activated protein kinase kinase 2 isoform X1 [K04369; EC 2.7.12.2]
  MAPK1 (103592192): mitogen-activated protein kinase 1 [K04371; EC 2.7.11.24]
  MAPK3 (103600324): mitogen-activated protein kinase 3 [K04371; EC 2.7.11.24]
  ATF4 (103599295): cyclic AMP-dependent transcription factor ATF-4 [K04374]
  FOS (103605891): proto-oncogene c-Fos [K04379]
  MAP3K1 (103600330): mitogen-activated protein kinase kinase kinase 1 [K04416; EC 2.7.11.25]
  MAP2K4 (103600274): dual specificity mitogen-activated protein kinase kinase 4 [K04430; EC 2.7.12.2]
  MAP2K3 (103599172): dual specificity mitogen-activated protein kinase kinase 3 [K04432; EC 2.7.12.2]
  MAP2K6 (103583282): dual specificity mitogen-activated protein kinase kinase 6 [K04433; EC 2.7.12.2]
  CRKL (103592708): crk-like protein [K04438]
  CRK (103608491): adapter molecule crk isoform X1 [K04438]
  103582610: mitogen-activated protein kinase 9-like isoform X1 [K04440; EC 2.7.11.24]
  MAPK8 (103585627): mitogen-activated protein kinase 8 [K04440; EC 2.7.11.24]
  103603521: mitogen-activated protein kinase 10 [K04440; EC 2.7.11.24]
  MAPK9 (103606635): mitogen-activated protein kinase 9 isoform X1 [K04440; EC 2.7.11.24]
  MAPK12 (103587477): mitogen-activated protein kinase 12 isoform X1 [K04441; EC 2.7.11.24]
  MAPK11 (103587478): mitogen-activated protein kinase 11 isoform X1 [K04441; EC 2.7.11.24]
  MAPK13 (103607428): mitogen-activated protein kinase 13 isoform X1 [K04441; EC 2.7.11.24]
  MAPK14 (103607442): mitogen-activated protein kinase 14 isoform X1 [K04441; EC 2.7.11.24]
  JAK2 (103594579): tyrosine-protein kinase JAK2 [K04447; EC 2.7.10.2]
  ATF2 (103605275): cyclic AMP-dependent transcription factor ATF-2 isoform X1 [K04450]
  AKT3 (103590279): RAC-gamma serine/threonine-protein kinase [K04456; EC 2.7.11.1]
  AKT1 (103596384): RAC-alpha serine/threonine-protein kinase [K04456; EC 2.7.11.1]
  AKT2 (103598325): RAC-beta serine/threonine-protein kinase isoform X1 [K04456; EC 2.7.11.1]
  103605698: RAC-gamma serine/threonine-protein kinase-like [K04456; EC 2.7.11.1]
  EP300 (103591893): histone acetyltransferase p300 [K04498; EC 2.3.1.48]
  CREBBP (103595030): CREB-binding protein isoform X1 [K04498; EC 2.3.1.48]
  GHRHR (103604588): growth hormone-releasing hormone receptor [K04584]
  GNAI3 (103585560): guanine nucleotide-binding protein G(k) subunit alpha [K04630]
  GNAI1 (103588331): guanine nucleotide-binding protein G(i) subunit alpha-1 [K04630]
  GNAI2 (103593713): guanine nucleotide-binding protein G(i) subunit alpha-2 isoform X1 [K04630]
  GNAS (103608810): guanine nucleotide-binding protein G(s) subunit alpha isoforms XLas isoform X1 [K04632]
  103608866: neuroendocrine secretory protein 55 [K04632]
  GNAQ (103587098): guanine nucleotide-binding protein G(q) subunit alpha [K04634]
  103604359: guanine nucleotide-binding protein subunit alpha-11 [K04635]
  103595356: signal transducer and activator of transcription 3 [K04692]
  SOCS1 (103609392): LOW QUALITY PROTEIN: suppressor of cytokine signaling 1 [K04694]
  SOCS2 (103592159): suppressor of cytokine signaling 2 [K04695]
  SOCS3 (103595966): suppressor of cytokine signaling 3 [K04696]
  CACNA1C (103595029): voltage-dependent L-type calcium channel subunit alpha-1C [K04850]
  103603077: voltage-dependent calcium channel L type alpha-1D [K04851]
  CACNA1F (103602700): voltage-dependent L-type calcium channel subunit alpha-1F [K04853]
  CACNA1S (103597229): voltage-dependent L-type calcium channel subunit alpha-1S [K04857]
  ITPR1 (103598637): inositol 1,4,5-trisphosphate receptor type 1 [K04958]
  103597698: inositol 1,4,5-trisphosphate receptor type 3 [K04960]
  GHR (103585669): growth hormone receptor isoform X1 [K05080]
  SST (103596412): somatostatin [K05237]
  GHRL (103604682): ghrelin [K05254]
  GHRH (103592638): growth hormone-releasing hormone [K05260]
  GH1 (103595645): somatotropin [K05438]
  IGF1 (103601524): insulin-like growth factor I isoform X1 [K05459]
  PTK2 (103587023): focal adhesion kinase 1 isoform X1 [K05725; EC 2.7.10.2]
  PLCB3 (103586228): 1-phosphatidylinositol 4,5-bisphosphate phosphodiesterase beta-3 [K05858; EC 3.1.4.11]
  103588545: 1-phosphatidylinositol 4,5-bisphosphate phosphodiesterase beta-2-like [K05858; EC 3.1.4.11]
  103591300: 1-phosphatidylinositol 4,5-bisphosphate phosphodiesterase beta-2 isoform X1 [K05858; EC 3.1.4.11]
  PLCB1 (103596484): LOW QUALITY PROTEIN: 1-phosphatidylinositol 4,5-bisphosphate phosphodiesterase beta-1 [K05858; EC 3.1.4.11]
  PLCB4 (103606378): 1-phosphatidylinositol 4,5-bisphosphate phosphodiesterase beta-4 [K05858; EC 3.1.4.11]
  PLCG2 (103591521): 1-phosphatidylinositol 4,5-bisphosphate phosphodiesterase gamma-2 [K05859; EC 3.1.4.11]
  CREB1 (103586701): cyclic AMP-responsive element-binding protein 1 isoform X1 [K05870]
  SHC1 (103608197): SHC-transforming protein 1 isoform X1 [K06279]
  IRS2 (103597238): insulin receptor substrate 2 [K07187]
  MTOR (103601062): serine/threonine-protein kinase mTOR isoform X1 [K07203; EC 2.7.11.1]
  KRAS (103599501): GTPase KRas [K07827]
  NRAS (103589329): GTPase NRas [K07828]
  ADCY1 (103599611): adenylate cyclase type 1 [K08041; EC 4.6.1.1]
  ADCY2 (103597918): adenylate cyclase type 2 [K08042; EC 4.6.1.1]
  ADCY3 (103588815): adenylate cyclase type 3 [K08043; EC 4.6.1.1]
  ADCY4 (103590144): adenylate cyclase type 4 isoform X1 [K08044; EC 4.6.1.1]
  ADCY5 (103588664): adenylate cyclase type 5 [K08045; EC 4.6.1.1]
  ADCY6 (103588863): adenylate cyclase type 6 [K08046; EC 4.6.1.1]
  103583204: adenylate cyclase type 7-like [K08047; EC 4.6.1.1]
  ADCY7 (103594947): adenylate cyclase type 7 [K08047; EC 4.6.1.1]
  ADCY8 (103591872): adenylate cyclase type 8 [K08048; EC 4.6.1.1]
  ADCY9 (103591384): adenylate cyclase type 9 [K08049; EC 4.6.1.1]
  JUNB (103600649): transcription factor jun-B [K09028]
  CREB5 (103595172): cyclic AMP-responsive element-binding protein 5 isoform X1 [K09047]
  103584009: cyclic AMP-responsive element-binding protein 3 [K09048]
  CREB3L2 (103585217): cyclic AMP-responsive element-binding protein 3-like protein 2 [K09048]
  CREB3L4 (103586347): cyclic AMP-responsive element-binding protein 3-like protein 4 isoform X1 [K09048]
  CREB3L1 (103588716): cyclic AMP-responsive element-binding protein 3-like protein 1 [K09048]
  CREB3 (103594556): cyclic AMP-responsive element-binding protein 3 [K09048]
  CREB3L3 (103600172): cyclic AMP-responsive element-binding protein 3-like protein 3 isoform X1 [K09048]
  ATF6B (103603638): cyclic AMP-dependent transcription factor ATF-6 beta isoform X1 [K09049]
  POU1F1 (103590180): POU domain transcription factor, class 1 [K09363]
  IGFBP3 (103599614): insulin-like growth factor-binding protein 3 [K10138]
  STAT1 (103588074): signal transducer and activator of transcription 1-alpha/beta [K11220]
  STAT5A (103595355): signal transducer and activator of transcription 5A [K11223]
  103595352: LOW QUALITY PROTEIN: signal transducer and activator of transcription 5B-like [K11224]
  103591043: adenylate cyclase type 10-like isoform X1 [K11265; EC 4.6.1.1]
  ADCY10 (103592745): adenylate cyclase type 10 [K11265; EC 4.6.1.1]
  IRS1 (103586161): insulin receptor substrate 1 [K16172]
  IGFALS (103597667): insulin-like growth factor-binding protein complex acid labile subunit [K17256]
  IRS4 (103603730): insulin receptor substrate 4 [K17446]
  SHC2 (103600233): SHC-transforming protein 2 [K17447]
  SHC3 (103608083): SHC-transforming protein 3 [K17448]
  SHC4 (103587215): SHC-transforming protein 4 [K17449]
  PRKCB (103592574): protein kinase C beta type isoform X1 [K19662; EC 2.7.11.13]
  103583388: protein kinase C gamma type [K19663; EC 2.7.11.13]
  PRKCG (103599669): protein kinase C gamma type [K19663; EC 2.7.11.13]
  MRAP2 (103596474): melanocortin-2 receptor accessory protein 2 [K25968]
